A KEGG organism pathway
Organism: Jeotgalibaca arthritidis (Prokaryotes > Bacteria > Bacilli > Jeotgalibaca)
Projected from a reference pathway through KEGG orthologs, so not all of it need apply to this organism.

Reaction sequence 1
Step 1: Pantothenate => D-4'-Phosphopantothenate. ATP + Pantothenate <=> ADP + D-4'-Phosphopantothenate (R03018, EC 2.7.1.33). Catalysed by type I pantothenate kinase: G7057_01415.
Step 2: D-4'-Phosphopantothenate => (R)-4'-Phosphopantothenoyl-L-cysteine. CTP + D-4'-Phosphopantothenate + L-Cysteine <=> CMP + Diphosphate + (R)-4'-Phosphopantothenoyl-L-cysteine (R04231, EC 6.3.2.5). Catalysed by phosphopantothenoylcysteine decarboxylase / phosphopantothenate---cysteine ligase: coaBC (G7057_11010).
Step 3: (R)-4'-Phosphopantothenoyl-L-cysteine => Pantetheine 4'-phosphate. (R)-4'-Phosphopantothenoyl-L-cysteine <=> Pantetheine 4'-phosphate + CO2 (R03269, EC 4.1.1.36). Catalysed by phosphopantothenoylcysteine decarboxylase / phosphopantothenate---cysteine ligase: coaBC.
Step 4: Pantetheine 4'-phosphate <=> Dephospho-CoA. ATP + Pantetheine 4'-phosphate <=> Diphosphate + Dephospho-CoA (R03035, EC 2.7.7.3). Catalysed by pantetheine-phosphate adenylyltransferase: coaD (G7057_09750).
Step 5: Dephospho-CoA => CoA. ATP + Dephospho-CoA <=> ADP + CoA (R00130, EC 2.7.1.24). Catalysed by dephospho-CoA kinase: G7057_08810.

Further reactions
  2-Dehydropantoate <=> (R)-Pantoate. (R)-Pantoate + NADP+ <=> 2-Dehydropantoate + NADPH + H+ (R02472, EC 1.1.1.169). Catalysed by 2-dehydropantoate 2-reductase: G7057_01820.
  L-Valine <=> 3-Methyl-2-oxobutanoic acid. L-Valine + 2-Oxoglutarate <=> 3-Methyl-2-oxobutanoic acid + L-Glutamate (R01214, EC 2.6.1.42). Catalysed by branched-chain amino acid aminotransferase: G7057_00345.
  CoA + Apo-[acyl-carrier protein] => Acyl-carrier protein + Adenosine 3',5'-bisphosphate. CoA + Apo-[acyl-carrier protein] <=> Adenosine 3',5'-bisphosphate + Acyl-carrier protein (R01625, EC 2.7.8.7). Catalysed by holo-[acyl-carrier protein] synthase: G7057_04270.
  Pyruvate => (S)-2-Acetolactate. (S)-2-Acetolactate + CO2 <=> 2 Pyruvate (R00226, EC 2.2.1.6). Catalysed by acetolactate synthase I/II/III large subunit: ilvB (G7057_10855); acetolactate synthase I/III small subunit: ilvN (G7057_10860).
  (S)-2-Acetolactate => (R)-2,3-Dihydroxy-3-methylbutanoate. (R)-2,3-Dihydroxy-3-methylbutanoate + NADP+ <=> (S)-2-Acetolactate + NADPH + H+ (R04439, EC 1.1.1.86). Catalysed by ketol-acid reductoisomerase: ilvC (G7057_10865).
  (R)-2,3-Dihydroxy-3-methylbutanoate => 3-Methyl-2-oxobutanoic acid. (R)-2,3-Dihydroxy-3-methylbutanoate <=> 3-Methyl-2-oxobutanoic acid + H2O (R04441, EC 4.2.1.9). Catalysed by dihydroxy-acid dehydratase: ilvD (G7057_10850).
  Pantetheine => Pantetheine 4'-phosphate. ATP + Pantetheine <=> ADP + Pantetheine 4'-phosphate (R02971, EC 2.7.1.33). Catalysed by type I pantothenate kinase: G7057_01415.
  N-((R)-Pantothenoyl)-L-cysteine => (R)-4'-Phosphopantothenoyl-L-cysteine. ATP + N-((R)-Pantothenoyl)-L-cysteine <=> ADP + (R)-4'-Phosphopantothenoyl-L-cysteine (R04391, EC 2.7.1.33). Catalysed by type I pantothenate kinase: G7057_01415.

Name of this pathway: Pantothenate and CoA biosynthesis - Jeotgalibaca arthritidis
KEGG pathway jar00770
Class: Metabolism > Metabolism of cofactors and vitamins

Modules complete in this genome
  Valine/isoleucine biosynthesis, pyruvate => valine / 2-oxobutanoate => isoleucine (M00019)
  Coenzyme A biosynthesis, pantothenate => CoA (M00120)
